Citrate cycle (TCA cycle) - Chlamydia psittaci 6BC
KEGG pathway chb00020
Organism: Chlamydia psittaci 6BC (Prokaryotes > Bacteria > Chlamydiota > Chlamydia)
The steps and any description are KEGG's general ones. This genome's genes are matched to them by orthology.
Class: Metabolism > Carbohydrate metabolism

The citrate cycle (TCA cycle, Krebs cycle) is an important aerobic pathway for the final steps of the oxidation of carbohydrates and fatty acids. The cycle starts with acetyl-CoA, the activated form of acetate, derived from glycolysis and pyruvate oxidation for carbohydrates and from beta oxidation of fatty acids. The two-carbon acetyl group in acetyl-CoA is transferred to the four-carbon compound of oxaloacetate to form the six-carbon compound of citrate. In a series of reactions two carbons in citrate are oxidized to CO2 and the reaction pathway supplies NADH for use in the oxidative phosphorylation and other metabolic processes. The pathway also supplies important precursor metabolites including 2-oxoglutarate. At the end of the cycle the remaining four-carbon part is transformed back to oxaloacetate. According to the genome sequence data, many organisms seem to lack genes for the full cycle, but contain genes for specific segments.

Citrate cycle, second carbon oxidation, 2-oxoglutarate => oxaloacetate (module M00011, complete in this genome)
(1) 2-Oxoglutarate + Enzyme N6-(lipoyl)lysine => [Dihydrolipoyllysine-residue succinyltransferase] S-succinyldihydrolipoyllysine. 2-Oxoglutarate + Thiamin diphosphate <=> 3-Carboxy-1-hydroxypropyl-ThPP + CO2 (R00621, EC 1.2.4.2). Catalysed by 2-oxoglutarate dehydrogenase E1 component: sucA (G5O_0450). Then: 3-Carboxy-1-hydroxypropyl-ThPP + Enzyme N6-(lipoyl)lysine <=> [Dihydrolipoyllysine-residue succinyltransferase] S-succinyldihydrolipoyllysine + Thiamin diphosphate (R03316, EC 1.2.4.2). Catalysed by 2-oxoglutarate dehydrogenase E1 component: sucA. Alternatively: 2-Oxoglutarate + Enzyme N6-(lipoyl)lysine <=> [Dihydrolipoyllysine-residue succinyltransferase] S-succinyldihydrolipoyllysine + CO2 (R01700, EC 1.2.4.2). Catalysed by 2-oxoglutarate dehydrogenase E1 component: sucA.
(2) [Dihydrolipoyllysine-residue succinyltransferase] S-succinyldihydrolipoyllysine <=> Succinyl-CoA + Enzyme N6-(dihydrolipoyl)lysine. Succinyl-CoA + Enzyme N6-(dihydrolipoyl)lysine <=> CoA + [Dihydrolipoyllysine-residue succinyltransferase] S-succinyldihydrolipoyllysine (R02570, EC 2.3.1.61). Catalysed by 2-oxoglutarate dehydrogenase E2 component (dihydrolipoamide succinyltransferase): G5O_0248, G5O_0451.
(3) Enzyme N6-(dihydrolipoyl)lysine <=> Enzyme N6-(lipoyl)lysine. Enzyme N6-(dihydrolipoyl)lysine + NAD+ <=> Enzyme N6-(lipoyl)lysine + NADH + H+ (R07618, EC 1.8.1.4). Catalysed by dihydrolipoyl dehydrogenase: lpdA (G5O_0982).
(4) Succinyl-CoA <=> Succinate. ATP + Succinate + CoA <=> ADP + Orthophosphate + Succinyl-CoA (R00405, EC 6.2.1.5). Catalysed by succinyl-CoA synthetase alpha subunit: G5O_0824; succinyl-CoA synthetase beta subunit: G5O_0825.
(5) Succinate <=> Fumarate. Quinone + Succinate <=> Hydroquinone + Fumarate (R02164, EC 1.3.5.1). Catalysed by succinate dehydrogenase flavoprotein subunit: frdA (G5O_1019); succinate dehydrogenase iron-sulfur subunit: G5O_1018; succinate dehydrogenase cytochrome b subunit: G5O_1020.
(6) Fumarate <=> (S)-Malate. (S)-Malate <=> Fumarate + H2O (R01082, EC 4.2.1.2). Catalysed by fumarate hydratase, class II: fumC (G5O_0784).
(7) (S)-Malate <=> Oxaloacetate. (S)-Malate + NAD+ <=> Oxaloacetate + NADH + H+ (R00342, EC 1.1.1.37). Catalysed by malate dehydrogenase: G5O_0769.

Pyruvate oxidation, pyruvate => acetyl-CoA (module M00307, complete in this genome)
(1) Pyruvate + Thiamin diphosphate => 2-(alpha-Hydroxyethyl)thiamine diphosphate. Pyruvate + Thiamin diphosphate <=> 2-(alpha-Hydroxyethyl)thiamine diphosphate + CO2 (R00014, EC 1.2.4.1). Catalysed by pyruvate dehydrogenase E1 component subunit alpha: G5O_0514; pyruvate dehydrogenase E1 component subunit beta: pdhB (G5O_0513).
(2) 2-(alpha-Hydroxyethyl)thiamine diphosphate + Enzyme N6-(lipoyl)lysine <=> [Dihydrolipoyllysine-residue acetyltransferase] S-acetyldihydrolipoyllysine + Thiamin diphosphate (R03270, EC 1.2.4.1). Catalysed by pyruvate dehydrogenase E1 component subunit alpha: G5O_0514; pyruvate dehydrogenase E1 component subunit beta: pdhB.
(3) [Dihydrolipoyllysine-residue acetyltransferase] S-acetyldihydrolipoyllysine <=> Acetyl-CoA + Enzyme N6-(dihydrolipoyl)lysine. Acetyl-CoA + Enzyme N6-(dihydrolipoyl)lysine <=> CoA + [Dihydrolipoyllysine-residue acetyltransferase] S-acetyldihydrolipoyllysine (R02569, EC 2.3.1.12). Catalysed by pyruvate dehydrogenase E2 component (dihydrolipoyllysine-residue acetyltransferase): G5O_0512.
* Alternative to steps 1-3: Pyruvate => Acetyl-CoA. Pyruvate + CoA + NAD+ <=> Acetyl-CoA + CO2 + NADH + H+ (R00209, EC 1.2.1.104). Catalysed by pyruvate dehydrogenase E1 component subunit alpha: G5O_0514; pyruvate dehydrogenase E1 component subunit beta: pdhB; dihydrolipoyl dehydrogenase: lpdA; pyruvate dehydrogenase E2 component (dihydrolipoyllysine-residue acetyltransferase): G5O_0512.
(4) Enzyme N6-(dihydrolipoyl)lysine <=> Enzyme N6-(lipoyl)lysine. Reaction R07618 (lpdA), as in step 3 of module M00011.

Further reactions
* Oxaloacetate => Phosphoenolpyruvate. GTP + Oxaloacetate <=> GDP + Phosphoenolpyruvate + CO2 (R00431, EC 4.1.1.32). Catalysed by phosphoenolpyruvate carboxykinase (GTP): G5O_0963.
* Oxaloacetate => Phosphoenolpyruvate. ITP + Oxaloacetate <=> IDP + Phosphoenolpyruvate + CO2 (R00726, EC 4.1.1.32). Catalysed by phosphoenolpyruvate carboxykinase (GTP): G5O_0963.

Compounds on the reference map, across all species
Pyruvate; Acetyl-CoA; 2-Oxoglutarate; Oxaloacetate; Succinate; Thiamin diphosphate; Phosphoenolpyruvate; Succinyl-CoA; Fumarate; (S)-Malate; Citrate; Isocitrate; cis-Aconitate; 2-(alpha-Hydroxyethyl)thiamine diphosphate; Oxalosuccinate; 3-Carboxy-1-hydroxypropyl-ThPP; Enzyme N6-(lipoyl)lysine; Enzyme N6-(dihydrolipoyl)lysine; [Dihydrolipoyllysine-residue succinyltransferase] S-succinyldihydrolipoyllysine; [Dihydrolipoyllysine-residue acetyltransferase] S-acetyldihydrolipoyllysine

Modules complete in this genome
* Citrate cycle, second carbon oxidation, 2-oxoglutarate => oxaloacetate (M00011)
* Pyruvate oxidation, pyruvate => acetyl-CoA (M00307)

Related pathways
* Glycolysis / Gluconeogenesis; Fatty acid biosynthesis; Oxidative phosphorylation; Alanine, aspartate and glutamate metabolism; Valine, leucine and isoleucine degradation; D-Amino acid metabolism; Glyoxylate and dicarboxylate metabolism
